A KEGG organism pathway
Organism: Kribbella qitaiheensis (Prokaryotes > Bacteria > Actinomycetota > Kribbella)
Genes are placed on KEGG's reference pathway by orthology. The organism may not use every step.

## Reaction sequence 1
1) 3-Methyl-2-oxobutanoic acid + Acetyl-CoA => alpha-Isopropylmalate. alpha-Isopropylmalate + CoA <=> Acetyl-CoA + 3-Methyl-2-oxobutanoic acid + H2O (R01213, EC 2.3.3.13). Catalysed by 2-isopropylmalate synthase: F1D05_06690, leuA (F1D05_32145).
2) alpha-Isopropylmalate <=> (2R,3S)-3-Isopropylmalate. alpha-Isopropylmalate <=> 2-Isopropylmaleate + H2O (R03968, EC 4.2.1.33). Catalysed by 3-isopropylmalate/(R)-2-methylmalate dehydratase large subunit: leuC (F1D05_06600); 3-isopropylmalate/(R)-2-methylmalate dehydratase small subunit: leuD (F1D05_06595). Then: (2R,3S)-3-Isopropylmalate <=> 2-Isopropylmaleate + H2O (R04001, EC 4.2.1.33). Catalysed by 3-isopropylmalate/(R)-2-methylmalate dehydratase large subunit: leuC; 3-isopropylmalate/(R)-2-methylmalate dehydratase small subunit: leuD.
3) (2R,3S)-3-Isopropylmalate => 4-Methyl-2-oxopentanoate. (2R,3S)-3-Isopropylmalate + NAD+ <=> (2S)-2-Isopropyl-3-oxosuccinate + NADH + H+ (R04426, EC 1.1.1.85). Catalysed by 3-isopropylmalate dehydrogenase: F1D05_06750. Then: 4-Methyl-2-oxopentanoate + CO2 <=> (2S)-2-Isopropyl-3-oxosuccinate (R01652). Non-enzymatic.

## Reaction sequence 2 (genes listed for only part of it)
1) Pyruvate => (S)-2-Acetolactate. (S)-2-Acetolactate + CO2 <=> 2 Pyruvate (R00226, EC 2.2.1.6). Catalysed by acetolactate synthase I/II/III large subunit: F1D05_06810; acetolactate synthase I/III small subunit: ilvN (F1D05_06805).
2) (S)-2-Acetolactate <=> 3-Hydroxy-3-methyl-2-oxobutanoic acid. Reaction R05071. No gene is listed for this step.
3) 3-Hydroxy-3-methyl-2-oxobutanoic acid <=> (R)-2,3-Dihydroxy-3-methylbutanoate. Reaction R04440. No gene is listed for this step.
4) (R)-2,3-Dihydroxy-3-methylbutanoate => 3-Methyl-2-oxobutanoic acid. (R)-2,3-Dihydroxy-3-methylbutanoate <=> 3-Methyl-2-oxobutanoic acid + H2O (R04441, EC 4.2.1.9). Catalysed by dihydroxy-acid dehydratase: ilvD (F1D05_06815), ilvD (F1D05_35030).
5) 3-Methyl-2-oxobutanoic acid => L-Valine. L-Valine + 2-Oxoglutarate <=> 3-Methyl-2-oxobutanoic acid + L-Glutamate (R01214, EC 2.6.1.42). Catalysed by branched-chain amino acid aminotransferase: F1D05_06745, F1D05_09385.
6) New starting compound: 2-Oxobutanoate => (S)-2-Aceto-2-hydroxybutanoate. Pyruvate + 2-Oxobutanoate <=> (S)-2-Aceto-2-hydroxybutanoate + CO2 (R08648, EC 2.2.1.6). Catalysed by acetolactate synthase I/II/III large subunit: F1D05_06810; acetolactate synthase I/III small subunit: ilvN.
7) (S)-2-Aceto-2-hydroxybutanoate <=> (R)-3-Hydroxy-3-methyl-2-oxopentanoate. Reaction R05069. No gene is listed for this step.
8) (R)-3-Hydroxy-3-methyl-2-oxopentanoate <=> (R)-2,3-Dihydroxy-3-methylpentanoate. Reaction R05068. No gene is listed for this step.
9) (R)-2,3-Dihydroxy-3-methylpentanoate => (S)-3-Methyl-2-oxopentanoic acid. (R)-2,3-Dihydroxy-3-methylpentanoate <=> (S)-3-Methyl-2-oxopentanoic acid + H2O (R05070, EC 4.2.1.9). Catalysed by dihydroxy-acid dehydratase: ilvD.
10) (S)-3-Methyl-2-oxopentanoic acid => L-Isoleucine. L-Isoleucine + 2-Oxoglutarate <=> (S)-3-Methyl-2-oxopentanoic acid + L-Glutamate (R02199, EC 2.6.1.42). Catalysed by branched-chain amino acid aminotransferase: F1D05_06745, F1D05_09385.

## Reaction sequence 3 (genes listed for only part of it)
1) Pyruvate => (R)-2-Methylmalate. Reaction R07399. No gene is listed for this step.
2) (R)-2-Methylmalate => 2-Methylmaleate. (R)-2-Methylmalate <=> 2-Methylmaleate + H2O (R03896, EC 4.2.1.35). Catalysed by 3-isopropylmalate/(R)-2-methylmalate dehydratase large subunit: leuC; 3-isopropylmalate/(R)-2-methylmalate dehydratase small subunit: leuD.
3) 2-Methylmaleate => D-erythro-3-Methylmalate. 2-Methylmaleate + H2O <=> D-erythro-3-Methylmalate (R03898, EC 4.2.1.35). Catalysed by 3-isopropylmalate/(R)-2-methylmalate dehydratase large subunit: leuC; 3-isopropylmalate/(R)-2-methylmalate dehydratase small subunit: leuD.
4) D-erythro-3-Methylmalate => 2-Oxobutanoate. 2-Oxobutanoate + CO2 + NADH + H+ <=> D-erythro-3-Methylmalate + NAD+ (R00994, EC 1.1.1.85). Catalysed by 3-isopropylmalate dehydrogenase: F1D05_06750.

## Further reactions
* L-Threonine => 2-Oxobutanoate. L-Threonine <=> 2-Oxobutanoate + Ammonia (R00996, EC 4.3.1.19). Catalysed by threonine dehydratase: F1D05_02025, F1D05_04390, F1D05_12355, ilvA (F1D05_21890).
* L-Leucine <=> 4-Methyl-2-oxopentanoate. L-Leucine + 2-Oxoglutarate <=> 4-Methyl-2-oxopentanoate + L-Glutamate (R01090, EC 2.6.1.42). Catalysed by branched-chain amino acid aminotransferase: F1D05_06745, F1D05_09385.

Name of this pathway: Valine, leucine and isoleucine biosynthesis - Kribbella qitaiheensis
KEGG pathway kqi00290
Class: Metabolism > Amino acid metabolism

## Modules complete in this genome
* Leucine biosynthesis, 2-oxoisovalerate => 2-oxoisocaproate (M00432)
